Gut microbiome atlas model msp_0487: Ubiquinone and other terpenoid-quinone biosynthesis
Organism: unclassified Clostridiales 5 (metagenomic species pangenome msp_0487)
12 reactions.
The model file names no subsystems; reactions are grouped by the subsystem or pathway that their identifiers have in BiGG, VMH, KEGG or MetaCyc, so a group may be only a fragment of its pathway.

reaction | equation | compartment | EC | gene rule | PMID
rxn00527: L-Tyrosine:2-oxoglutarate aminotransferase | 2-Oxoglutarate + L-Tyrosine <-> L-Glutamate + p-hydroxyphenylpyruvate | cytosol | 2.6.1.1, 2.6.1.1, 2.6.1.9, 2.6.1.5, 2.6.1.57, 2.6.1.9 | - | -
rxn01827: 4-Hydroxyphenylpyruvate:oxygen oxidoreductase | O2 + p-hydroxyphenylpyruvate -> CO2 + Homogentisate | cytosol | 1.13.11.27 | - | -
rxn02832: O-succinylbenzoate-CoA synthase | SHCHC -> H2O + Succinylbenzoate | cytosol | 4.2.1.-, 4.2.1.113 | - | -
rxn03395: 2-octaprenyl-6-hydroxyphenol methylase | S-Adenosyl-L-methionine + 2-Octaprenyl-6-hydroxyphenol -> S-Adenosyl-homocysteine + H+ + 2-Octaprenyl-6-methoxyphenol | cytosol | 2.1.1.64 | - | -
rxn11946: 3-demethylubiquinone-9 3-o-methyltransferase | S-Adenosyl-L-methionine + 2-Octaprenyl-3-methyl-5-hydroxy-6-methoxy-1,4-benzoquinone <-> S-Adenosyl-homocysteine + Ubiquinone-8 | cytosol | 2.1.1.64 | - | -
rxn14029: S-adenosyl-L-methionine:3-polyprenylcatechol 1-O-methyltransferase | S-Adenosyl-L-methionine + 3-Polyprenylcatechol <-> S-Adenosyl-homocysteine + 2-Polyprenyl-6-methoxyphenol | cytosol | 2.1.1.- | - | -
rxn03397 | S-Adenosyl-L-methionine + 2-Octaprenyl-6-methoxy-1,4-benzoquinone -> S-Adenosyl-homocysteine + H+ + 2-Octaprenyl-3-methyl-6-methoxy-1,4-benzoquinone | cytosol | 2.1.1.- | - | -
rxn04674 | S-Adenosyl-L-methionine + Demethylphylloquinone -> S-Adenosyl-homocysteine + H+ + Vitamin K1 | cytosol | 2.1.1.- | - | -
rxn05004: S-adenosyl-L-methionine:gamma-tocopherol 5-O-methyltransferase | S-Adenosyl-L-methionine + gamma-Tocopherol -> S-Adenosyl-homocysteine + H+ + Vitamin E | cytosol | 2.1.1.95 | - | -
rxn06831: s-adenosylmethione:2-demethylmenaquinol methyltransferase | S-Adenosyl-L-methionine + H+ + 2dmmq7 -> S-Adenosyl-homocysteine + mql7 | cytosol | 2.1.1.- | - | -
rxn07332 | S-Adenosyl-L-methionine + 2-Methyl-6-phytylquinol -> S-Adenosyl-homocysteine + H+ + 2,3-Dimethyl-5-phytylquinol | cytosol | 2.1.1.-, 2.1.1.295 | - | -
rxn07335 | S-Adenosyl-L-methionine + delta-Tocopherol -> S-Adenosyl-homocysteine + H+ + beta-Tocopherol | cytosol | 2.1.1.95 | - | -